Organism: Amborella trichopoda
Source: MapMan bin assignment (PLAZA 5.0)

Stomatal closure signalling (2):
ATR0626G195, ATR0752G115

MapMan bin: External stimuli response > drought
Identifier: 26.5
Parent bin: External stimuli response
Child terms with annotated genes: External stimuli response > drought > stomatal closure signalling (2)
